L-valine biosynthesis in Photorhabdus aegyptia

Class: Amino-acid biosynthesis. Proteins placed by automatic annotation (unreviewed entries).

Sub-pathway: L-valine from pyruvate
Step 1 of 4: acetolactate synthase (EC 2.2.1.6). Genes: BA1DRAFT_01456 (A0A022PIM5), BA1DRAFT_02588 (A0A022PJZ1), BA1DRAFT_01455 (A0A022PK03)
  2 pyruvate + H(+) = (2S)-2-acetolactate + CO2 [RHEA:25249]
Step 2 of 4: ketol-acid reductoisomerase (NADP(+)) (EC 1.1.1.86); ketol-acid reductoisomerase [NAD(P)(+)] (EC 1.1.1.383). Genes: ilvC (BA1DRAFT_02605, A0A022PFC9)
  (2R)-2,3-dihydroxy-3-methylbutanoate + NADP(+) = (2S)-2-acetolactate + NADPH + H(+) [RHEA:22068]
  (2R,3R)-2,3-dihydroxy-3-methylpentanoate + NADP(+) = (S)-2-ethyl-2-hydroxy-3-oxobutanoate + NADPH + H(+) [RHEA:13493]
Step 3 of 4: dihydroxy-acid dehydratase (EC 4.2.1.9). Genes: ilvD (BA1DRAFT_02591, A0A022PIR1)
  (2R)-2,3-dihydroxy-3-methylbutanoate = 3-methyl-2-oxobutanoate + H2O [RHEA:24809]
  (2R,3R)-2,3-dihydroxy-3-methylpentanoate = (S)-3-methyl-2-oxopentanoate + H2O [RHEA:27694]
Step 4 of 4: branched-chain-amino-acid transaminase (EC 2.6.1.42). Genes: ilvE (BA1DRAFT_02590, A0A022PFB4)
  L-leucine + 2-oxoglutarate = 4-methyl-2-oxopentanoate + L-glutamate [RHEA:18321]
  L-isoleucine + 2-oxoglutarate = (S)-3-methyl-2-oxopentanoate + L-glutamate [RHEA:24801]
  L-valine + 2-oxoglutarate = 3-methyl-2-oxobutanoate + L-glutamate [RHEA:24813]
Step 4 of 4: branched-chain-amino-acid transaminase (EC 2.6.1.42). Genes: ilvE (BA1DRAFT_03276, A0A022PER1)
  L-valine + 2-oxoglutarate = 3-methyl-2-oxobutanoate + L-glutamate [RHEA:24813]
  L-isoleucine + 2-oxoglutarate = (S)-3-methyl-2-oxopentanoate + L-glutamate [RHEA:24801]
  L-leucine + 2-oxoglutarate = 4-methyl-2-oxopentanoate + L-glutamate [RHEA:18321]
